MapMan bin: RNA processing > RNA modification > mRNA methylation > adenosine N6-methylation > E3 ubiquitin ligase (HAKAI)
Species: Eragrostis curvula
Database: MapMan bin assignment (PLAZA 5.0)
Identifier: 16.5.8.1.2
Parent bin: RNA processing > RNA modification > mRNA methylation > adenosine N6-methylation

Genes assigned to this bin (2):
- EJB05_23928
- EJB05_52124
